Butanoate metabolism in Marinitoga hydrogenitolerans DSM 16785
Subsystem of EMBL GEMs Marinitoga hydrogenitolerans DSM 16785, a genome-scale metabolic model of Marinitoga hydrogenitolerans DSM 16785. It holds 3 reactions and 3 genes.
The model file names no subsystems; reactions are grouped by the subsystem or pathway that their identifiers have in BiGG, VMH, KEGG or MetaCyc, so a group may be only a fragment of its pathway.

1. Butyrate kinase, EC 2.7.2.7
   ATP + Butyrate (n-C4:0) → ADP + Butanoyl phosphate  (cytosol)
   Genes: WP_072863362.1 or WP_072863366.1

2. Phosphate butyryltransferase, EC 2.3.1.19
   Butanoyl-CoA + Phosphate ⇌ CoA + Butanoyl phosphate  (cytosol)
   Genes: WP_072863498.1

3. HCO3 equilibration reaction, EC 4.2.1.1
   CO2 + H2O ⇌ H+ + Bicarbonate  (cytosol)
   Genes: none (spontaneous)